One subsystem of AGORA2 Paeniclostridium sordellii W2945, a genome-scale metabolic model of Paeniclostridium sordellii W2945, version 2.01: 13 reactions and 9 genes.
Reactions are grouped by the subsystem they have in other AGORA2 strains.

1. 3-deoxy-D-arabino-heptulosonate 7-phosphate synthetase, EC 4.1.2.15
   D-Erythrose 4-phosphate + H2O + Phosphoenolpyruvate => 2-Dehydro-3-deoxy-D-arabino-heptonate 7-phosphate + phosphate  (cytoplasm)
   Genes: unknown genes and Paeniclostridium_sordellii_W2945__.RAST.CDS.938

2. 3-dehydroquinate synthase, EC 4.2.3.4
   2-Dehydro-3-deoxy-D-arabino-heptonate 7-phosphate => 3-Dehydroquinate + phosphate  (cytoplasm)
   Genes: Paeniclostridium_sordellii_W2945__.RAST.CDS.2183

3. 3-dehydroquinate dehydratase, irreversible, EC 4.2.1.10
   3-Dehydroquinate => 3-Dehydroshikimate + H2O  (cytoplasm)
   Genes: Paeniclostridium_sordellii_W2945__.RAST.CDS.2330

4. shikimate dehydrogenase, EC 1.1.1.25
   3-Dehydroshikimate + H+ + NADPH <=> NADP+ + Shikimate  (cytoplasm)
   Genes: Paeniclostridium_sordellii_W2945__.RAST.CDS.2324

5. shikimate kinase, EC 2.7.1.71
   ATP + Shikimate => ADP + H+ + Shikimate 5-phosphate  (cytoplasm)
   Genes: Paeniclostridium_sordellii_W2945__.RAST.CDS.2329

6. 3-phosphoshikimate 1-carboxyvinyltransferase, EC 2.5.1.19
   Phosphoenolpyruvate + Shikimate 5-phosphate <=> 5-O-(1-Carboxyvinyl)-3-phosphoshikimate + phosphate  (cytoplasm)
   Genes: Paeniclostridium_sordellii_W2945__.RAST.CDS.2184

7. chorismate synthase, EC 4.2.3.5
   5-O-(1-Carboxyvinyl)-3-phosphoshikimate => chorismate + phosphate  (cytoplasm)
   Genes: Paeniclostridium_sordellii_W2945__.RAST.CDS.2182

8. chorismate mutase, EC 5.4.99.5
   chorismate => Prephenate  (cytoplasm)
   Genes: Paeniclostridium_sordellii_W2945__.RAST.CDS.1478

9. L-arogenate:2-oxoglutarate aminotransferase, EC 2.6.1.57
   L-Arogenate + Oxaloacetate <=> L-aspartate + Prephenate  (cytoplasm)
   Genes: Paeniclostridium_sordellii_W2945__.RAST.CDS.2355

10. Phenylacetate Coenzyme A Ligase, EC 6.2.1.30
   ATP + CoA + phenylacetate => AMP + phenylacetyl-CoA(4-) + Diphosphate  (cytoplasm)

11. predicted multicomponent oxygenase/reductase subunit for phenylacetic acid degradation, EC 1.14.13.149
   H2O + O2 + phenylacetyl-CoA(4-) => cis-dihydrodiol derivative of phenylacetyl-CoA  (cytoplasm)

12. Beta-ketoadipyl-CoA thiolase, EC 2.3.1.16
   CoA + cis-dihydrodiol derivative of phenylacetyl-CoA + H2O => Acetyl-CoA + 3-hydroxyadipyl-CoA  (cytoplasm)

13. Phenylalanine Transaminase, EC 2.6.1.1, 2.6.1.42, 2.6.1.5, 2.6.1.57, 2.6.1.58, 2.6.1.9
   2-Oxoglutarate + L-phenylalanine <=> L-glutamate + keto-phenylpyruvate  (cytoplasm)
   Genes: Paeniclostridium_sordellii_W2945__.RAST.CDS.2355

Genes: Paeniclostridium_sordellii_W2945__.RAST.CDS.1478, Paeniclostridium_sordellii_W2945__.RAST.CDS.2182, Paeniclostridium_sordellii_W2945__.RAST.CDS.938, Paeniclostridium_sordellii_W2945__.RAST.CDS.2183, Paeniclostridium_sordellii_W2945__.RAST.CDS.2330, Paeniclostridium_sordellii_W2945__.RAST.CDS.2355, Paeniclostridium_sordellii_W2945__.RAST.CDS.2184, Paeniclostridium_sordellii_W2945__.RAST.CDS.2324, Paeniclostridium_sordellii_W2945__.RAST.CDS.2329

Subsystem: Phenylalanine metabolism